Asparagine biosynthesis in Mycobacterium leprae TN

Genome GCF_000195855.1 (Actinomycetota); 1 of 2 orthologous groups present.

- AsnB, Asparagine synthetase B (glutamine-hydrolyzing) (COG0367; EC 6.3.5.4): ML_RS04415 (WP_231846781.1, 629 aa)
  L-aspartate + L-glutamine + ATP + H2O = L-asparagine + L-glutamate + AMP + diphosphate + H(+)
Not found in this genome: AsnA (COG2502)
